Methionine biosynthesis in Puniceicoccus CR14

Genome GCF_033100135.1 (Verrucomicrobiota); 8 of 10 orthologous groups present.

- ThrA, Homoserine dehydrogenase (COG0460; EC 1.1.1.3): RZN69_RS01740 (WP_317834277.1, 444 aa)
  (1) L-homoserine + NAD(+) = L-aspartate 4-semialdehyde + NADH + H(+). (2) L-homoserine + NADP(+) = L-aspartate 4-semialdehyde + NADPH + H(+)
- MetC, Cystathionine gamma-synthase (COG0626; EC 2.5.1.48): RZN69_RS04940 (WP_317834946.1, 497 aa)
  O-succinyl-L-homoserine + L-cysteine = L,L-cystathionine + succinate + H(+)
- MET2, Homoserine O-acetyltransferase (COG2021; EC 2.3.1.31): RZN69_RS09000 (WP_317835768.1, 382 aa)
  L-homoserine + acetyl-CoA = O-acetyl-L-homoserine + CoA
- MET17, O-acetylhomoserine sulfhydrylase (COG2873; EC 2.5.1.49): RZN69_RS13030 (WP_317831469.1, 431 aa)
  O-acetyl-L-homoserine + methanethiol = L-methionine + acetate + H(+)
- MetE, Methionine synthase II (cobalamin-independent) (COG0620; EC 2.1.1.14): RZN69_RS21270 (WP_317833570.1, 785 aa)
  5-methyltetrahydropteroyltri-L-glutamate + L-homocysteine = tetrahydropteroyltri-L-glutamate + L-methionine
- MetH1, Methionine synthase I (cobalamin-dependent), methyltransferase domain (COG0646; EC 2.1.1.13): RZN69_RS12880 (WP_317831430.1, 360 aa)
  (6S)-5-methyl-5,6,7,8-tetrahydrofolate + L-homocysteine = (6S)-5,6,7,8-tetrahydrofolate + L-methionine
- MetH2, Methionine synthase I, cobalamin-binding domain (COG1410; EC 2.1.1.13): RZN69_RS12885 (WP_317831432.1, 895 aa)
  (6S)-5-methyl-5,6,7,8-tetrahydrofolate + L-homocysteine = (6S)-5,6,7,8-tetrahydrofolate + L-methionine
- MetK, S-adenosylmethionine synthetase (COG0192; EC 2.5.1.6): RZN69_RS04055 (WP_317834759.1, 391 aa)
  L-methionine + ATP + H2O = S-adenosyl-L-methionine + phosphate + diphosphate
Not found in this genome: MetA (COG1897), MetK2 (COG1812)
